A KEGG organism pathway
Organism: Lactobacillus acetotolerans (Prokaryotes > Bacteria > Bacilli > Lactobacillus)
Genes are placed on KEGG's reference pathway by orthology. The organism may not use every step.

[Reactions]
- Succinate semialdehyde => Succinate. Succinate semialdehyde + NAD+ + H2O <=> Succinate + NADH + H+ (R00713, EC 1.2.1.16). Catalysed by succinate-semialdehyde dehydrogenase / glutarate-semialdehyde dehydrogenase: LBAT_1363.
- Succinate semialdehyde => Succinate. Succinate semialdehyde + NADP+ + H2O <=> Succinate + NADPH + H+ (R00714, EC 1.2.1.16, 1.2.1.79). Catalysed by succinate-semialdehyde dehydrogenase / glutarate-semialdehyde dehydrogenase: LBAT_1363.
- L-Glutamate => L-Glutamine. ATP + L-Glutamate + Ammonia <=> ADP + Orthophosphate + L-Glutamine (R00253, EC 6.3.1.2). Catalysed by glutamine synthetase: LBAT_0577.
- L-Glutamine => Ammonia + L-Glutamate. L-Glutamine + H2O <=> L-Glutamate + Ammonia (R00256, EC 6.3.5.5). Catalysed by carbamoyl-phosphate synthase large subunit: LBAT_0893, LBAT_0598, LBAT_0599; carbamoyl-phosphate synthase small subunit: LBAT_0892, LBAT_0597.
- L-Glutamine => Carbamoyl phosphate. 2 ATP + L-Glutamine + HCO3- + H2O <=> 2 ADP + Orthophosphate + L-Glutamate + Carbamoyl phosphate (R00575, EC 6.3.5.5). Catalysed by carbamoyl-phosphate synthase large subunit: LBAT_0893, LBAT_0598, LBAT_0599; carbamoyl-phosphate synthase small subunit: LBAT_0892, LBAT_0597.
- L-Glutamine => D-Glucosamine 6-phosphate. L-Glutamine + D-Fructose 6-phosphate <=> L-Glutamate + D-Glucosamine 6-phosphate (R00768, EC 2.6.1.16). Catalysed by glutamine---fructose-6-phosphate transaminase (isomerizing): LBAT_1123.
- L-Aspartate => L-Asparagine. ATP + L-Aspartate + Ammonia <=> AMP + Diphosphate + L-Asparagine (R00483, EC 6.3.1.1). Catalysed by aspartate--ammonia ligase: LBAT_1546.
- L-Aspartate <=> D-Aspartate (R00491, EC 5.1.1.13). Catalysed by aspartate racemase: LBAT_1444.
- L-Aspartate <=> L-Asparagine. ATP + L-Aspartate + L-Glutamine + H2O <=> AMP + Diphosphate + L-Asparagine + L-Glutamate (R00578, EC 6.3.5.4). Catalysed by asparagine synthase (glutamine-hydrolysing): LBAT_0181.
- L-Aspartate => N6-(1,2-Dicarboxyethyl)-AMP. GTP + IMP + L-Aspartate <=> GDP + Orthophosphate + N6-(1,2-Dicarboxyethyl)-AMP (R01135, EC 6.3.4.4). Catalysed by adenylosuccinate synthase: LBAT_1544.
- N6-(1,2-Dicarboxyethyl)-AMP => Fumarate. N6-(1,2-Dicarboxyethyl)-AMP <=> Fumarate + AMP (R01083, EC 4.3.2.2). Catalysed by adenylosuccinate lyase: LBAT_1543.
- L-Aspartate => N-Carbamoyl-L-aspartate. Carbamoyl phosphate + L-Aspartate <=> Orthophosphate + N-Carbamoyl-L-aspartate (R01397, EC 2.1.3.2). Catalysed by aspartate carbamoyltransferase catalytic subunit: LBAT_0595.

The pathway described above: Alanine, aspartate and glutamate metabolism - Lactobacillus acetotolerans
KEGG pathway lae00250
Class: Metabolism > Amino acid metabolism
